Organism: Malus domestica. Proteins placed by automatic annotation (unreviewed entries).

Sub-pathway: (S)-tetrahydrodipicolinate from L-aspartate
Step 1 of 4: aspartate kinase (EC 2.7.2.4). Genes: DVH24_037472 (A0A498HE06), DVH24_025177 (A0A498HJM2)
  L-aspartate + ATP = 4-phospho-L-aspartate + ADP [RHEA:23776]
Step 1 of 4: aspartate kinase (EC 2.7.2.4); homoserine dehydrogenase (EC 1.1.1.3). Genes: DVH24_009517 (A0A498IQT6), DVH24_030468 (A0A498JYD6)
  L-aspartate + ATP = 4-phospho-L-aspartate + ADP [RHEA:23776]
  L-homoserine + NADP(+) = L-aspartate 4-semialdehyde + NADPH + H(+) [RHEA:15761]
Step 2 of 4: aspartate-semialdehyde dehydrogenase (EC 1.2.1.11). Genes: DVH24_007612 (A0A498HFV3)
  L-aspartate 4-semialdehyde + phosphate + NADP(+) = 4-phospho-L-aspartate + NADPH + H(+) [RHEA:24284]
Step 3 of 4: 4-hydroxy-tetrahydrodipicolinate synthase (EC 4.3.3.7). Genes: DVH24_026045 (A0A498KFH6)
  L-aspartate 4-semialdehyde + pyruvate = (2S,4S)-4-hydroxy-2,3,4,5-tetrahydrodipicolinate + H2O + H(+) [RHEA:34171]

Sub-pathway: DL-2,6-diaminopimelate from LL-2,6-diaminopimelate
Step 1 of 1: diaminopimelate epimerase (EC 5.1.1.7). Genes: DVH24_013817 (A0A498JIV4)
  (2S,6S)-2,6-diaminopimelate = meso-2,6-diaminopimelate [RHEA:15393]

Not placed at a step:
Member: RNA-directed RNA polymerase (EC 2.7.7.48); DNA-directed RNA polymerase (EC 2.7.7.6). Genes: DVH24_040295 (A0A498I5Y1)
  RNA(n) + a ribonucleoside 5'-triphosphate = RNA(n+1) + diphosphate [RHEA:21248]

Pathway: L-lysine biosynthesis via DAP pathway (amino-acid biosynthesis) in Malus domestica.
